Organism: Aspergillus fischeri NRRL 181. Proteins placed by automatic annotation (unreviewed entries).

Sub-pathway: dehydro-D-arabinono-1,4-lactone from D-arabinose
Step 2 of 2: D-arabinono-1,4-lactone oxidase (EC 1.1.3.37). Genes: NFIA_010460 (A1D1S2)
  D-arabinono-1,4-lactone + O2 = dehydro-D-arabinono-1,4-lactone + H2O2 + H(+) [RHEA:23756]

Pathway: D-erythroascorbate biosynthesis (cofactor biosynthesis) in Aspergillus fischeri NRRL 181.
